A KEGG organism pathway
Organism: Vreelandella olivaria (Prokaryotes > Bacteria > other Gammaproteobacteria > Vreelandella)
Projected from a reference pathway through KEGG orthologs, so not all of it need apply to this organism.

[Reaction sequence 1]
1) Pimeloyl-[acyl-carrier protein] => 8-Amino-7-oxononanoate. Pimeloyl-[acyl-carrier protein] + L-Alanine <=> 8-Amino-7-oxononanoate + Acyl-carrier protein + CO2 (R10124, EC 2.3.1.47). Catalysed by 8-amino-7-oxononanoate synthase: bioF (HORIV_09050).
2) New starting compound: Pimeloyl-CoA => 8-Amino-7-oxononanoate. Pimeloyl-CoA + L-Alanine <=> 8-Amino-7-oxononanoate + CoA + CO2 (R03210, EC 2.3.1.47). Catalysed by 8-amino-7-oxononanoate synthase: bioF.
3) 8-Amino-7-oxononanoate => 7,8-Diaminononanoate. S-Adenosyl-L-methionine + 8-Amino-7-oxononanoate <=> S-Adenosyl-4-methylthio-2-oxobutanoate + 7,8-Diaminononanoate (R03231, EC 2.6.1.62). Catalysed by adenosylmethionine---8-amino-7-oxononanoate aminotransferase: HORIV_09010.
4) 7,8-Diaminononanoate => Dethiobiotin. ATP + 7,8-Diaminononanoate + CO2 <=> ADP + Orthophosphate + Dethiobiotin (R03182, EC 6.3.3.3). Catalysed by dethiobiotin synthetase: HORIV_09020.
5) Dethiobiotin => Biotin. Dethiobiotin + Sulfur donor + 2 S-Adenosyl-L-methionine + 2 e- + 2 H+ <=> Biotin + 2 L-Methionine + 2 5'-Deoxyadenosine (R01078, EC 2.8.1.6). Catalysed by biotin synthase: HORIV_09060.

[Reaction sequence 2 (genes listed for only part of it)]
1) Malonyl-[acyl-carrier protein] => Malonyl-[acp] methyl ester. S-Adenosyl-L-methionine + Malonyl-[acyl-carrier protein] <=> S-Adenosyl-L-homocysteine + Malonyl-[acp] methyl ester (R09543, EC 2.1.1.197). Catalysed by malonyl-CoA O-methyltransferase: HORIV_09030.
2) Malonyl-[acp] methyl ester => 3-Ketoglutaryl-[acp] methyl ester. Malonyl-[acp] methyl ester + Malonyl-[acyl-carrier protein] <=> 3-Ketoglutaryl-[acp] methyl ester + CO2 + Acyl-carrier protein (R10115, EC 2.3.1.179, 2.3.1.41). Catalysed by 3-oxoacyl-[acyl-carrier-protein] synthase I: HORIV_01830; 3-oxoacyl-[acyl-carrier-protein] synthase II: HORIV_27250.
3) 3-Ketoglutaryl-[acp] methyl ester => 3-Hydroxyglutaryl-[acp] methyl ester. 3-Ketoglutaryl-[acp] methyl ester + NADPH + H+ <=> 3-Hydroxyglutaryl-[acp] methyl ester + NADP+ (R10116, EC 1.1.1.100). Catalysed by 3-oxoacyl-[acyl-carrier protein] reductase: HORIV_71600, HORIV_59750, HORIV_42960, fabG_1 (HORIV_27220), HORIV_70580, speA (HORIV_30000).
4) 3-Hydroxyglutaryl-[acp] methyl ester => Enoylglutaryl-[acp] methyl ester. 3-Hydroxyglutaryl-[acp] methyl ester <=> Enoylglutaryl-[acp] methyl ester + H2O (R10117, EC 4.2.1.59). Catalysed by 3-hydroxyacyl-[acyl-carrier-protein] dehydratase: fabZ (HORIV_07260).
5) Enoylglutaryl-[acp] methyl ester => Glutaryl-[acp] methyl ester. Reaction R10118. No gene is listed for this step.
6) Glutaryl-[acp] methyl ester => 3-Ketopimeloyl-[acp] methyl ester. Glutaryl-[acp] methyl ester + Malonyl-[acyl-carrier protein] <=> 3-Ketopimeloyl-[acp] methyl ester + CO2 + Acyl-carrier protein (R10119, EC 2.3.1.179, 2.3.1.41). Catalysed by 3-oxoacyl-[acyl-carrier-protein] synthase I: HORIV_01830; 3-oxoacyl-[acyl-carrier-protein] synthase II: HORIV_27250.
7) 3-Ketopimeloyl-[acp] methyl ester => 3-Hydroxypimeloyl-[acp] methyl ester. 3-Ketopimeloyl-[acp] methyl ester + NADPH + H+ <=> 3-Hydroxypimeloyl-[acp] methyl ester + NADP+ (R10120, EC 1.1.1.100). Catalysed by 3-oxoacyl-[acyl-carrier protein] reductase: HORIV_71600, HORIV_59750, HORIV_42960, fabG_1, HORIV_70580, speA.
8) 3-Hydroxypimeloyl-[acp] methyl ester => Enoylpimeloyl-[acp] methyl ester. 3-Hydroxypimeloyl-[acp] methyl ester <=> Enoylpimeloyl-[acp] methyl ester + H2O (R10121, EC 4.2.1.59). Catalysed by 3-hydroxyacyl-[acyl-carrier-protein] dehydratase: fabZ.
9) Enoylpimeloyl-[acp] methyl ester => Pimeloyl-[acyl-carrier protein] methyl ester. Reaction R10122. No gene is listed for this step.
10) Pimeloyl-[acyl-carrier protein] methyl ester => Pimeloyl-[acyl-carrier protein]. Pimeloyl-[acyl-carrier protein] methyl ester + H2O <=> Pimeloyl-[acyl-carrier protein] + Methanol (R09725, EC 3.1.1.85). Catalysed by pimeloyl-[acyl-carrier protein] methyl ester esterase: HORIV_09040.

[Further reactions]
* 8-Amino-7-(carboxyamino)nonanoate => Dethiobiotin. 8-Amino-7-(carboxyamino)nonanoate + ATP <=> Dethiobiotin + ADP + Orthophosphate (R12934, EC 6.3.3.3). Catalysed by dethiobiotin synthetase: HORIV_09020.
* Biotin => Biotinyl-5'-AMP. ATP + Biotin <=> Diphosphate + Biotinyl-5'-AMP (R01074, EC 6.3.4.15). Catalysed by BirA family transcriptional regulator, biotin operon repressor / biotin---[acetyl-CoA-carboxylase] ligase: HORIV_02270.
* Biotinyl-5'-AMP => Holo-[carboxylase]. Biotinyl-5'-AMP + Apo-[carboxylase] <=> AMP + Holo-[carboxylase] (R05145, EC 6.3.4.15). Catalysed by BirA family transcriptional regulator, biotin operon repressor / biotin---[acetyl-CoA-carboxylase] ligase: HORIV_02270.

The pathway described above: Biotin metabolism - Vreelandella olivaria
KEGG pathway hol00780
Class: Metabolism > Metabolism of cofactors and vitamins

[Modules complete in this genome]
* Biotin biosynthesis, pimeloyl-ACP/CoA => biotin (M00123)
